Pathway: Other glycan degradation - Bacillus atrophaeus
KEGG pathway bae00511
Organism: Bacillus atrophaeus (Prokaryotes > Bacteria > Bacilli > Bacillus)
Projected from a reference pathway through KEGG orthologs, so not all of it need apply to this organism.
Class: Metabolism > Glycan biosynthesis and metabolism

Genes:
BATR1942_01125: beta-galacturonidase [K01190; EC 3.2.1.23]
BATR1942_15775: exported N-acetylglucosaminidase (major autolysin) (CWBP90) [K23989; EC 3.2.1.96]
